L-isoleucine biosynthesis in Consotaella salsifontis

Class: Amino-acid biosynthesis. Proteins placed by automatic annotation (unreviewed entries).

Sub-pathway: 2-oxobutanoate from L-threonine
Step 1 of 1: threonine ammonia-lyase (EC 4.3.1.19). Genes: ilvA (SAMN05428963_106166, A0A1T4RAI9)
  L-threonine = 2-oxobutanoate + NH4(+) [RHEA:22108]

Sub-pathway: L-isoleucine from 2-oxobutanoate
Step 1 of 4: acetolactate synthase (EC 2.2.1.6). Genes: SAMN05428963_12082 (A0A1T4T7E9), SAMN05428963_12083 (A0A1T4T7N7)
  2 pyruvate + H(+) = (2S)-2-acetolactate + CO2 [RHEA:25249]
Step 2 of 4: ketol-acid reductoisomerase (NADP(+)) (EC 1.1.1.86); ketol-acid reductoisomerase [NAD(P)(+)] (EC 1.1.1.383). Genes: ilvC (SAMN05428963_102146, A0A1T4MJU6)
  (2R)-2,3-dihydroxy-3-methylbutanoate + NADP(+) = (2S)-2-acetolactate + NADPH + H(+) [RHEA:22068]
  (2R,3R)-2,3-dihydroxy-3-methylpentanoate + NADP(+) = (S)-2-ethyl-2-hydroxy-3-oxobutanoate + NADPH + H(+) [RHEA:13493]
Step 3 of 4: dihydroxy-acid dehydratase (EC 4.2.1.9). Genes: ilvD (SAMN05428963_106229, A0A1T4RDP4)
  (2R)-2,3-dihydroxy-3-methylbutanoate = 3-methyl-2-oxobutanoate + H2O [RHEA:24809]
  (2R,3R)-2,3-dihydroxy-3-methylpentanoate = (S)-3-methyl-2-oxopentanoate + H2O [RHEA:27694]
Step 4 of 4: branched-chain-amino-acid transaminase (EC 2.6.1.42). Genes: ilvE (SAMN05428963_104157, A0A1T4PU33)
  L-isoleucine + 2-oxoglutarate = (S)-3-methyl-2-oxopentanoate + L-glutamate [RHEA:24801]
  L-valine + 2-oxoglutarate = 3-methyl-2-oxobutanoate + L-glutamate [RHEA:24813]
  L-leucine + 2-oxoglutarate = 4-methyl-2-oxopentanoate + L-glutamate [RHEA:18321]
